Organism: Elaeis guineensis
Source: MapMan bin assignment (PLAZA 5.0)

Genes assigned to this bin (1):
- p5.00_sc00210_p0023

MapMan bin: Photosynthesis > photophosphorylation > cytochrome b6/f complex > assembly > assembly factor (DAC)
Identifier: 1.1.2.9.6
Parent bin: Photosynthesis > photophosphorylation > cytochrome b6/f complex > assembly
